AMP biosynthesis via salvage pathway in Pseudochrobactrum asaccharolyticum

Class: Purine metabolism. Proteins placed by automatic annotation (unreviewed entries).

Sub-pathway: AMP from ADP
Step 1 of 1: adenylate kinase (EC 2.7.4.3). Genes: adk (DFR47_104454, A0A366DYB4)
  AMP + ATP = 2 ADP [RHEA:12973]

Sub-pathway: AMP from adenine
Step 1 of 1: adenine phosphoribosyltransferase (EC 2.4.2.7). Genes: apt (DFR47_104145, A0A366DXG4)
  AMP + diphosphate = 5-phospho-alpha-D-ribose 1-diphosphate + adenine [RHEA:16609]
